Organism: Zea mays CML228
Source: MaizeGDB_E2P2_CML228 E2P2 pathway table (computationally predicted pathway/genome database)

Reaction steps:
1. a phosphate monoester + H2O => an alcohol + phosphate (EC 3.1.3.2)
   enzyme: acid phosphatase, encoded by Zm00022ab010110, Zm00022ab010120, Zm00022ab015820, Zm00022ab039890, Zm00022ab049620, Zm00022ab063110, Zm00022ab063120, Zm00022ab153060, Zm00022ab156290, Zm00022ab204270, Zm00022ab204300, Zm00022ab204820, Zm00022ab204830, Zm00022ab275280, Zm00022ab282250, Zm00022ab288080, Zm00022ab288090, Zm00022ab302820, Zm00022ab336660, Zm00022ab352490, Zm00022ab356130, Zm00022ab368040, Zm00022ab383400, Zm00022ab388420, Zm00022ab392260, Zm00022ab395930, Zm00022ab412540, Zm00022ab412620, Zm00022ab412710, Zm00022ab412760, Zm00022ab417000, Zm00022ab428440, Zm00022ab463290

Genes (33): Zm00022ab010110, Zm00022ab010120, Zm00022ab015820, Zm00022ab039890, Zm00022ab049620, Zm00022ab063110, Zm00022ab063120, Zm00022ab153060, Zm00022ab156290, Zm00022ab204270, Zm00022ab204300, Zm00022ab204820, Zm00022ab204830, Zm00022ab275280, Zm00022ab282250, Zm00022ab288080, Zm00022ab288090, Zm00022ab302820, Zm00022ab336660, Zm00022ab352490, Zm00022ab356130, Zm00022ab368040, Zm00022ab383400, Zm00022ab388420, Zm00022ab392260, Zm00022ab395930, Zm00022ab412540, Zm00022ab412620, Zm00022ab412710, Zm00022ab412760, Zm00022ab417000, Zm00022ab428440, Zm00022ab463290

Pathway name: phosphate acquisition

Identifier: PWY-6348
Pathway class: Phosphorus Compound Metabolism
Evidence in the reference record: computational

Summary (from the reference record of this pathway):
General Background Plant growth and development requires macro and micronutrients, some of which are available only from external sources like the soil in which they grow. Phosphorous is one such essential macronutrient, it is usually absorbed and utilized by the plants in the form of phosphate (also known as inorganic phosphate, or Pi) [PMID 18713395]. Many soils are deficient in phosphate, leading to phosphate starvation for plants growing in them. Plants develop several strategies to overcome phosphate limitation, including morphological, biochemical and physiological responses to enhance the acquisition of this vital macronutrient. These combined responses enhance the chances of plants to survive the prospects of phosphate starvation. Due to continous leaching, ancient soils are known to become limited in the availability of phosphate. Once absorbed, the phosphate is utilized inside the cells at optimum cellular concentration for the various developmental and biochemical processes. Phosphate acquisition is a complicated process and has various modified routes. The phosphate homeostasis is maintained by acquisition, limited consumption and effective recycling, when the supply and demand is not equitable. The molecular basis for these strategies is being studied in a number of species [PMID 19168668]. The Gulf Ryegrass is an ideal model plant as it hyperaccumulates phosphate utilizing multiple acquisition and mobilization systems under varying phosphate regimes [PMID 1882180]. In some plants the chief enzymes that partcipate in the transport and recycling of phosphate are developmentally regulated [PMID 12021284]. About This Pathway The Purple Acid Phosphatases (PAP's) are said to play a role in phosphate salvaging when cells are depleted or starved of phosphate and under oxidative stress. Thus PAP's are crucial for the cellular metabolism and energy transduction processes. PAP's have also been isolated from mammalian and fungal sources, although the physiological function of these enzymes has yet to be established [PMID 10510276]. Genes encoding such enzymes are also present in some bacteria, including cyanobacteria, but their role is not clear. It has been suggested that they prevent damage caused by generated by invaded host cells (mycobacteria) or by the light-harvesting complex (cyanobacteria) [PMID 11024303]. However, the enzyme of Burkholderia cenocepacia J2315 is induced by lack of phosphate and excreted from the cell, suggesting it may be involved in phosphate acquisition [PMID 19376213]. The PAP enzymes may exist in two forms: the inactive purple form, where the redox-active iron is in the ferric state, and the active pink form, where the iron is reduced to the ferrous state.The PAP's are expressed in a tissue specific manner and often exist as isozymes [PMID 16244908, 15375722]. The isozymes exhibit variation in molecular structure, substrate specficity and localization. Some PAP's, such as alkaline peroxidase / purple acid phosphatase from Solanum lycopersicum, are multifunctional enzymes that have both a purple acid phosphatase and an alkaline peroxidase function. These enzymes are hypothesized to function in the production of reactive oxygen species (ROS) [PMID 12473124]. The phosphatase and oxygen radical-generating activities of PAP's are functionally independent, similar to those of mammalian PAP [PMID 11890682].
